MDP0000950559 targets
Malus domestica, PlantRegMap

Method: promoter scan with the factor's binding motif, no further support

Genes with the motif in their promoter (1112):
MDP0000127929 MDP0000242466 MDP0000705416 MDP0000608838 MDP0000227450 MDP0000300043 MDP0000305510 MDP0000381510 MDP0000286029 MDP0000180377 MDP0000299546 MDP0000793707 MDP0000613960 MDP0000257382 MDP0000187045 MDP0000480923 MDP0000307912 MDP0000481805 MDP0000232774 MDP0000289018 MDP0000242528 MDP0000807489 MDP0000175004 MDP0000212460 MDP0000145993
MDP0000585315 MDP0000567696 MDP0000334585 MDP0000212710 MDP0000619912 MDP0000940068 MDP0000253115 MDP0000212764 MDP0000186590 MDP0000148686 MDP0000679280 MDP0000177096 MDP0000672583 MDP0000163242 MDP0000126770 MDP0000881842 MDP0000190265 MDP0000143458 MDP0000444794 MDP0000411586 MDP0000190498 MDP0000142250 MDP0000759850 MDP0000232427 MDP0000130255
MDP0000230093 MDP0000271553 MDP0000321888 MDP0000181940 MDP0000592514 MDP0000766072 MDP0000507406 MDP0000923954 MDP0000245406 MDP0000880247 MDP0000139605 MDP0000192733 MDP0000173284 MDP0000147489 MDP0000873379 MDP0000240631 MDP0000935646 MDP0000202669 MDP0000620422 MDP0000145764 MDP0000904452 MDP0000304347 MDP0000148113 MDP0000344582 MDP0000550906
MDP0000273537 MDP0000547163 MDP0000902338 MDP0000187369 MDP0000219395 MDP0000168968 MDP0000265696 MDP0000225609 MDP0000236962 MDP0000247737 MDP0000925279 MDP0000752143 MDP0000810486 MDP0000244495 MDP0000275798 MDP0000147537 MDP0000592944 MDP0000354785 MDP0000160065 MDP0000240113 MDP0000195461 MDP0000354462 MDP0000129193 MDP0000255229 MDP0000120460
MDP0000222463 MDP0000500336 MDP0000146841 MDP0000298131 MDP0000667488 MDP0000870406 MDP0000172356 MDP0000746911 MDP0000308434 MDP0000206615 MDP0000233173 MDP0000179676 MDP0000808264 MDP0000044499 MDP0000214071 MDP0000190219 MDP0000279446 MDP0000905147 MDP0000143292 MDP0000321285 MDP0000225397 MDP0000187312 MDP0000294385 MDP0000272677 MDP0000566690
MDP0000357760 MDP0000297606 MDP0000130342 MDP0000354431 MDP0000207259 MDP0000475839 MDP0000250657 MDP0000232344 MDP0000269671 MDP0000166936 MDP0000296047 MDP0000421759 MDP0000785438 MDP0000834303 MDP0000313121 MDP0000224068 MDP0000335325 MDP0000297722 MDP0000567081 MDP0000318872 MDP0000359590 MDP0000201271 MDP0000265007 MDP0000779376 MDP0000402583
MDP0000922385 MDP0000221593 MDP0000670637 MDP0000176949 MDP0000842413 MDP0000234123 MDP0000232235 MDP0000236589 MDP0000183299 MDP0000906307 MDP0000249112 MDP0000228849 MDP0000273688 MDP0000314370 MDP0000265632 MDP0000911626 MDP0000283350 MDP0000217829 MDP0000142404 MDP0000179178 MDP0000773502 MDP0000687172 MDP0000231779 MDP0000259294 MDP0000217526
MDP0000148150 MDP0000311072 MDP0000155181 MDP0000178618 MDP0000235035 MDP0000269215 MDP0000747765 MDP0000279988 MDP0000249516 MDP0000370184 MDP0000148493 MDP0000251892 MDP0000196513 MDP0000726820 MDP0000257355 MDP0000344130 MDP0000175995 MDP0000891106 MDP0000180090 MDP0000314443 MDP0000640069 MDP0000320087 MDP0000123414 MDP0000369910 MDP0000343460
MDP0000121876 MDP0000469141 MDP0000638465 MDP0000232022 MDP0000272235 MDP0000126575 MDP0000134506 MDP0000256949 MDP0000123030 MDP0000285793 MDP0000247307 MDP0000257622 MDP0000567267 MDP0000207160 MDP0000765677 MDP0000175918 MDP0000182251 MDP0000240771 MDP0000171231 MDP0000417929 MDP0000152406 MDP0000128697 MDP0000132530 MDP0000313705 MDP0000242396
MDP0000217779 MDP0000489995 MDP0000206737 MDP0000876184 MDP0000717906 MDP0000265468 MDP0000147700 MDP0000329095 MDP0000123291 MDP0000304059 MDP0000534726 MDP0000139989 MDP0000353781 MDP0000354088 MDP0000295857 MDP0000272942 MDP0000220668 MDP0000251568 MDP0000739591 MDP0000177055 MDP0000156145 MDP0000485508 MDP0000909229 MDP0000884524 MDP0000175334
MDP0000943761 MDP0000151322 MDP0000230379 MDP0000772251 MDP0000256478 MDP0000124873 MDP0000469626 MDP0000136624 MDP0000150823 MDP0000330571 MDP0000173092 MDP0000451434 MDP0000290995 MDP0000293865 MDP0000166991 MDP0000279956 MDP0000180845 MDP0000580653 MDP0000186191 MDP0000176743 MDP0000741181 MDP0000232945 MDP0000291063 MDP0000287865 MDP0000354749
MDP0000904420 MDP0000163752 MDP0000204785 MDP0000191304 MDP0000254588 MDP0000300911 MDP0000210169 MDP0000138185 MDP0000169936 MDP0000231207 MDP0000920189 MDP0000306173 MDP0000271048 MDP0000289326 MDP0000265620 MDP0000146411 MDP0000131213 MDP0000281547 MDP0000266773 MDP0000191727 MDP0000281846 MDP0000251943 MDP0000656152 MDP0000156278 MDP0000314156
MDP0000583167 MDP0000237929 MDP0000287472 MDP0000192890 MDP0000575076 MDP0000240246 MDP0000840868 MDP0000248112 MDP0000281051 MDP0000577898 MDP0000326957 MDP0000926393 MDP0000251820 MDP0000703851 MDP0000127024 MDP0000196867 MDP0000311327 MDP0000164415 MDP0000280067 MDP0000230346 MDP0000192859 MDP0000293122 MDP0000187454 MDP0000861630 MDP0000186706
MDP0000824136 MDP0000287146 MDP0000163943 MDP0000184387 MDP0000234011 MDP0000343864 MDP0000200257 MDP0000221794 MDP0000263330 MDP0000858265 MDP0000642889 MDP0000252255 MDP0000305216 MDP0000871625 MDP0000178692 MDP0000186485 MDP0000545221 MDP0000196913 MDP0000192034 MDP0000348118 MDP0000204699 MDP0000878831 MDP0000134680 MDP0000259142 MDP0000718790
MDP0000223683 MDP0000148547 MDP0000320818 MDP0000168989 MDP0000124211 MDP0000241829 MDP0000297328 MDP0000265609 MDP0000209261 MDP0000158694 MDP0000284035 MDP0000121595 MDP0000129308 MDP0000152734 MDP0000219877 MDP0000231057 MDP0000185838 MDP0000886764 MDP0000228733 MDP0000418846 MDP0000570344 MDP0000226848 MDP0000836051 MDP0000134429 MDP0000361542
MDP0000275799 MDP0000305338 MDP0000349578 MDP0000158377 MDP0000196361 MDP0000149730 MDP0000121171 MDP0000593675 MDP0000240362 MDP0000310391 MDP0000153068 MDP0000237112 MDP0000230994 MDP0000165833 MDP0000210816 MDP0000291591 MDP0000245780 MDP0000912405 MDP0000077460 MDP0000889141 MDP0000250231 MDP0000312610 MDP0000195872 MDP0000335205 MDP0000248957
MDP0000176966 MDP0000155294 MDP0000659695 MDP0000140550 MDP0000563979 MDP0000759678 MDP0000727700 MDP0000237592 MDP0000940768 MDP0000713000 MDP0000248640 MDP0000215367 MDP0000657507 MDP0000284502 MDP0000394158 MDP0000236128 MDP0000261220 MDP0000187807 MDP0000356879 MDP0000730583 MDP0000800322 MDP0000319733 MDP0000728451 MDP0000132451 MDP0000616477
MDP0000247193 MDP0000678562 MDP0000209190 MDP0000212216 MDP0000729817 MDP0000087056 MDP0000308057 MDP0000248628 MDP0000268582 MDP0000526341 MDP0000681201 MDP0000773485 MDP0000138552 MDP0000259319 MDP0000665380 MDP0000311885 MDP0000388769 MDP0000364057 MDP0000605142 MDP0000251264 MDP0000543856 MDP0000158013 MDP0000158701 MDP0000224557 MDP0000282912
MDP0000352702 MDP0000818542 MDP0000750612 MDP0000294526 MDP0000950165 MDP0000719094 MDP0000280305 MDP0000213445 MDP0000177672 MDP0000093883 MDP0000721855 MDP0000186752 MDP0000329131 MDP0000280471 MDP0000420611 MDP0000859430 MDP0000145423 MDP0000318548 MDP0000318683 MDP0000234621 MDP0000188700 MDP0000187139 MDP0000910818 MDP0000313600 MDP0000221735
MDP0000270149 MDP0000181490 MDP0000170687 MDP0000164429 MDP0000267880 MDP0000287900 MDP0000711212 MDP0000197717 MDP0000227547 MDP0000304270 MDP0000161220 MDP0000801503 MDP0000161200 MDP0000354172 MDP0000315078 MDP0000167830 MDP0000313643 MDP0000741412 MDP0000781188 MDP0000734274 MDP0000293049 MDP0000312979 MDP0000552249 MDP0000163547 MDP0000383276
MDP0000152207 MDP0000168781 MDP0000295245 MDP0000158028 MDP0000464562 MDP0000123719 MDP0000409273 MDP0000130920 MDP0000604447 MDP0000429919 MDP0000297438 MDP0000354792 MDP0000140259 MDP0000730895 MDP0000680569 MDP0000233241 MDP0000274260 MDP0000212207 MDP0000179737 MDP0000196645 MDP0000227911 MDP0000830054 MDP0000237604 MDP0000239133 MDP0000296459
MDP0000288939 MDP0000249412 MDP0000194077 MDP0000183974 MDP0000180011 MDP0000713042 MDP0000291213 MDP0000565184 MDP0000945007 MDP0000201628 MDP0000195677 MDP0000244530 MDP0000448302 MDP0000590023 MDP0000219220 MDP0000618088 MDP0000193753 MDP0000724012 MDP0000205540 MDP0000932413 MDP0000679688 MDP0000205867 MDP0000176484 MDP0000153869 MDP0000200266
MDP0000121822 MDP0000608884 MDP0000166057 MDP0000150371 MDP0000322073 MDP0000315378 MDP0000950390 MDP0000263589 MDP0000156211 MDP0000306514 MDP0000304573 MDP0000937454 MDP0000709523 MDP0000218589 MDP0000180376 MDP0000605983 MDP0000279522 MDP0000207301 MDP0000152049 MDP0000853845 MDP0000257194 MDP0000285644 MDP0000226125 MDP0000179740 MDP0000647267
MDP0000951881 MDP0000778113 MDP0000684170 MDP0000241771 MDP0000384846 MDP0000543650 MDP0000204955 MDP0000134742 MDP0000277510 MDP0000361644 MDP0000171235 MDP0000272005 MDP0000542521 MDP0000209568 MDP0000245621 MDP0000201559 MDP0000764366 MDP0000631106 MDP0000281804 MDP0000314018 MDP0000169635 MDP0000157704 MDP0000276918 MDP0000129361 MDP0000261507
MDP0000256406 MDP0000285352 MDP0000303333 MDP0000188633 MDP0000675905 MDP0000263882 MDP0000805273 MDP0000717558 MDP0000152259 MDP0000245655 MDP0000206140 MDP0000316328 MDP0000234147 MDP0000767688 MDP0000332825 MDP0000881805 MDP0000226063 MDP0000265219 MDP0000238757 MDP0000190738 MDP0000277523 MDP0000407569 MDP0000174059 MDP0000044410 MDP0000762733
MDP0000419574 MDP0000210317 MDP0000324908 MDP0000179951 MDP0000137042 MDP0000178687 MDP0000225211 MDP0000368178 MDP0000889625 MDP0000893341 MDP0000356798 MDP0000319929 MDP0000233923 MDP0000269352 MDP0000292007 MDP0000200243 MDP0000812055 MDP0000309249 MDP0000122493 MDP0000322688 MDP0000146680 MDP0000153205 MDP0000139075 MDP0000799946 MDP0000197208
MDP0000563853 MDP0000176889 MDP0000209942 MDP0000299820 MDP0000288419 MDP0000300347 MDP0000766879 MDP0000154085 MDP0000362177 MDP0000206670 MDP0000684769 MDP0000802825 MDP0000208621 MDP0000055078 MDP0000566066 MDP0000233476 MDP0000266030 MDP0000233288 MDP0000290660 MDP0000552353 MDP0000153155 MDP0000193570 MDP0000251858 MDP0000125856 MDP0000120180
MDP0000334586 MDP0000134064 MDP0000255506 MDP0000778140 MDP0000201988 MDP0000257326 MDP0000610678 MDP0000137021 MDP0000242219 MDP0000149527 MDP0000154138 MDP0000941354 MDP0000167560 MDP0000273171 MDP0000280452 MDP0000213404 MDP0000939384 MDP0000301081 MDP0000287044 MDP0000778798 MDP0000194902 MDP0000231697 MDP0000185846 MDP0000247006 MDP0000317885
MDP0000195272 MDP0000768606 MDP0000176374 MDP0000142022 MDP0000588798 MDP0000706473 MDP0000144842 MDP0000278100 MDP0000414041 MDP0000276955 MDP0000207253 MDP0000120683 MDP0000245102 MDP0000264528 MDP0000302246 MDP0000212002 MDP0000756353 MDP0000229856 MDP0000264702 MDP0000195679 MDP0000832246 MDP0000781698 MDP0000122308 MDP0000122210 MDP0000347726
MDP0000262609 MDP0000804949 MDP0000310556 MDP0000291624 MDP0000244793 MDP0000385930 MDP0000250719 MDP0000186655 MDP0000278448 MDP0000161056 MDP0000251923 MDP0000858358 MDP0000264604 MDP0000318715 MDP0000290662 MDP0000260940 MDP0000572864 MDP0000623494 MDP0000165379 MDP0000353003 MDP0000347603 MDP0000779896 MDP0000197773 MDP0000261323 MDP0000571579
MDP0000258904 MDP0000213014 MDP0000176058 MDP0000848905 MDP0000255187 MDP0000355530 MDP0000284187 MDP0000579918 MDP0000477966 MDP0000159311 MDP0000244469 MDP0000812621 MDP0000169346 MDP0000924786 MDP0000280680 MDP0000123832 MDP0000140864 MDP0000309925 MDP0000895344 MDP0000816142 MDP0000924958 MDP0000674429 MDP0000291616 MDP0000267948 MDP0000929326
MDP0000297031 MDP0000259995 MDP0000154204 MDP0000284511 MDP0000291147 MDP0000259316 MDP0000232800 MDP0000812684 MDP0000301960 MDP0000293946 MDP0000124990 MDP0000173807 MDP0000444791 MDP0000140519 MDP0000511151 MDP0000596217 MDP0000303453 MDP0000573178 MDP0000249090 MDP0000186067 MDP0000951745 MDP0000462669 MDP0000686419 MDP0000848515 MDP0000188612
MDP0000227277 MDP0000781136 MDP0000317140 MDP0000600804 MDP0000265930 MDP0000135877 MDP0000700389 MDP0000463780 MDP0000272802 MDP0000904235 MDP0000142862 MDP0000145217 MDP0000235513 MDP0000280862 MDP0000617779 MDP0000259520 MDP0000352639 MDP0000127499 MDP0000874189 MDP0000359607 MDP0000608429 MDP0000638832 MDP0000280749 MDP0000584041 MDP0000186484
MDP0000175947 MDP0000920410 MDP0000278249 MDP0000866840 MDP0000277639 MDP0000182108 MDP0000297215 MDP0000359055 MDP0000630739 MDP0000286856 MDP0000131695 MDP0000238120 MDP0000215437 MDP0000167979 MDP0000188627 MDP0000913030 MDP0000172659 MDP0000251551 MDP0000238968 MDP0000878279 MDP0000452432 MDP0000280609 MDP0000322079 MDP0000169843 MDP0000316665
MDP0000122540 MDP0000171924 MDP0000132548 MDP0000549080 MDP0000342935 MDP0000823143 MDP0000853168 MDP0000209844 MDP0000264062 MDP0000261492 MDP0000156569 MDP0000301230 MDP0000231960 MDP0000189664 MDP0000207979 MDP0000229184 MDP0000139739 MDP0000893203 MDP0000225878 MDP0000197814 MDP0000860310 MDP0000216167 MDP0000121023 MDP0000847267 MDP0000301092
MDP0000391578 MDP0000318389 MDP0000164574 MDP0000610902 MDP0000126756 MDP0000935832 MDP0000297834 MDP0000243161 MDP0000241704 MDP0000350570 MDP0000499733 MDP0000297007 MDP0000692967 MDP0000888928 MDP0000558633 MDP0000912491 MDP0000673185 MDP0000252100 MDP0000123837 MDP0000222975 MDP0000286571 MDP0000555191 MDP0000215152 MDP0000471520 MDP0000123299
MDP0000668689 MDP0000256824 MDP0000315676 MDP0000876321 MDP0000341099 MDP0000874828 MDP0000874946 MDP0000357820 MDP0000230447 MDP0000248968 MDP0000206954 MDP0000544166 MDP0000223107 MDP0000150239 MDP0000412719 MDP0000210897 MDP0000230214 MDP0000295276 MDP0000146500 MDP0000135469 MDP0000175342 MDP0000203907 MDP0000487229 MDP0000624780 MDP0000708928
MDP0000180148 MDP0000220138 MDP0000558285 MDP0000256503 MDP0000871409 MDP0000403353 MDP0000146886 MDP0000185225 MDP0000295145 MDP0000601491 MDP0000282113 MDP0000196003 MDP0000271045 MDP0000893157 MDP0000236866 MDP0000293674 MDP0000420812 MDP0000167951 MDP0000319266 MDP0000322318 MDP0000521630 MDP0000201853 MDP0000291044 MDP0000933110 MDP0000670256
MDP0000287839 MDP0000123242 MDP0000179084 MDP0000353964 MDP0000156672 MDP0000297146 MDP0000178719 MDP0000937045 MDP0000333069 MDP0000278449 MDP0000199084 MDP0000357614 MDP0000240039 MDP0000166119 MDP0000154945 MDP0000190839 MDP0000122578 MDP0000263404 MDP0000311052 MDP0000652331 MDP0000354168 MDP0000699677 MDP0000342041 MDP0000332986 MDP0000302855
MDP0000379015 MDP0000251890 MDP0000663430 MDP0000181886 MDP0000158790 MDP0000181960 MDP0000255239 MDP0000878435 MDP0000353838 MDP0000544996 MDP0000182450 MDP0000418974 MDP0000622972 MDP0000143531 MDP0000666570 MDP0000249523 MDP0000322567 MDP0000232020 MDP0000319107 MDP0000311359 MDP0000170512 MDP0000510358 MDP0000864345 MDP0000137744 MDP0000120221
MDP0000349868 MDP0000242152 MDP0000530871 MDP0000265989 MDP0000297641 MDP0000119750 MDP0000738379 MDP0000342635 MDP0000191824 MDP0000297560 MDP0000248904 MDP0000880314 MDP0000839887 MDP0000158895 MDP0000359042 MDP0000418925 MDP0000134418 MDP0000158428 MDP0000299712 MDP0000232169 MDP0000559973 MDP0000303971 MDP0000198010 MDP0000387632 MDP0000491137
MDP0000417755 MDP0000573537 MDP0000121615 MDP0000547806 MDP0000285414 MDP0000306837 MDP0000143831 MDP0000263230 MDP0000934043 MDP0000340112 MDP0000878094 MDP0000322339 MDP0000267679 MDP0000178667 MDP0000922552 MDP0000325739 MDP0000933146 MDP0000352666 MDP0000129670 MDP0000667088 MDP0000496027 MDP0000333885 MDP0000668516 MDP0000038100 MDP0000355169
MDP0000320702 MDP0000341866 MDP0000293406 MDP0000370017 MDP0000246572 MDP0000128359 MDP0000536962 MDP0000304404 MDP0000261740 MDP0000325237 MDP0000188796 MDP0000255407 MDP0000243527 MDP0000430706 MDP0000482861 MDP0000216913 MDP0000895663 MDP0000174423 MDP0000301846 MDP0000322681 MDP0000299240 MDP0000691789 MDP0000804698 MDP0000166124 MDP0000233037
MDP0000451172 MDP0000477064 MDP0000250901 MDP0000224423 MDP0000924756 MDP0000853497 MDP0000711123 MDP0000191352 MDP0000215585 MDP0000221134 MDP0000168407 MDP0000164023 MDP0000243329 MDP0000718544 MDP0000667502 MDP0000322387 MDP0000169709 MDP0000317856 MDP0000159982 MDP0000230425 MDP0000243194 MDP0000163236 MDP0000584537 MDP0000832994 MDP0000245750
MDP0000299445 MDP0000359410 MDP0000461203 MDP0000194332 MDP0000746485 MDP0000826923 MDP0000164300 MDP0000669032 MDP0000133276 MDP0000292503 MDP0000248778 MDP0000269694
